CDP-diacylglycerol biosynthesis in Cryptococcus wingfieldii CBS 7118

Class: Phospholipid metabolism. Proteins placed by automatic annotation (unreviewed entries).

Sub-pathway: CDP-diacylglycerol from sn-glycerol 3-phosphate
Step 3 of 3: phosphatidate cytidylyltransferase (EC 2.7.7.41). Genes: L198_04072 (A0A1E3J667)
  a 1,2-diacyl-sn-glycero-3-phosphate + CTP + H(+) = a CDP-1,2-diacyl-sn-glycerol + diphosphate [RHEA:16229]

Not placed at a step:
Other members. Genes: L198_00447 (A0A1E3K6A7)
